Citrobacter koseri UTI-24-29

Carbohydrate-active enzymes of this genome, by CAZy family (locus or protein name [GenBank protein]).
Taxonomy ID: 545
Lineage: cellular organisms; Bacteria; Pseudomonadati; Pseudomonadota; Gammaproteobacteria; Enterobacterales; Enterobacteriaceae; Citrobacter
Glycoside Hydrolases (GH) in 50 proteins; GlycosylTransferases (GT) in 44 proteins; Carbohydrate Esterases (CE) in 4 proteins; Carbohydrate-Binding Modules (CBM) in 10 proteins

GH1 (4): ACSR9F_04010 (BglA) [XZY51063.1]; ACSR9F_06125 [XZY51449.1]; ACSR9F_20130 [XZY49921.1]; ACSR9F_04820 [XZY51216.1]
GH2 (2): ACSR9F_03075 (EbgA) [XZY50881.1]; ACSR9F_17200 [XZY49365.1]
GH3 (2): ACSR9F_12720 (NagZ) [XZY48510.1]; ACSR9F_07740 (BglX) [XZY51749.1]
GH4 (2): ACSR9F_00090 [XZY50362.1]; ACSR9F_12280 [XZY48428.1]
GH8 (1): ACSR9F_00945 (BcsZ) [XZY50522.1]
GH13 (5): ACSR9F_19520 (TreC) [XZY49804.1]; ACSR9F_00710 (MalS) [XZY50479.1]; ACSR9F_10665 [XZY52291.1]; ACSR9F_08935 (AmyA) [XZY51972.1]; ACSR9F_19545 [XZY49809.1]
GH18+CBM5+CBM5 (1): ACSR9F_14030 [XZY48762.1]
GH19 (1): ACSR9F_14285 [XZY48811.1]
GH23 (5): ACSR9F_18950 (SltY) [XZY49697.1]; ACSR9F_05825 (MltF) [XZY51396.1]; ACSR9F_09720 (EmtA) [XZY52121.1]; ACSR9F_03690 (MltC) [XZY52414.1]; ACSR9F_14025 (IagB) [XZY48761.1]
GH23+CBM50+CBM50 (1): ACSR9F_17875 (MltD) [XZY49496.1]
GH31 (2): ACSR9F_21740 [XZY50210.1]; ACSR9F_14670 [XZY48886.1]
GH37 (2): ACSR9F_01010 [XZY50535.1]; ACSR9F_09770 [XZY52130.1]
GH38 (2): ACSR9F_15155 (MngB) [XZY48976.1]; ACSR9F_19540 [XZY49808.1]
GH43 (1): ACSR9F_18365 [XZY49584.1]
GH63 (1): ACSR9F_03055 (YgjK) [XZY50877.1]
GH65 (1): ACSR9F_10700 [XZY52298.1]
GH73 (1): ACSR9F_12845 (FlgJ) [XZY48535.1]
GH77 (1): ACSR9F_01525 (MalQ) [XZY50629.1]
GH88 (2): ACSR9F_15280 [XZY49000.1]; ACSR9F_03350 [XZY50934.1]
GH102 (1): ACSR9F_04365 (MltA) [XZY51127.1]
GH103 (1): ACSR9F_04900 (MltB) [XZY51232.1]
GH105 (1): ACSR9F_09245 [XZY52029.1]
GH154 (2): ACSR9F_15290 [XZY49002.1]; ACSR9F_03340 [XZY50932.1]
GH186 (2): ACSR9F_13005 (MdoG) [XZY48566.1]; ACSR9F_10990 [XZY52354.1]
GHnc (2): ACSR9F_00715 [XZY50480.1]; ACSR9F_00140 [XZY50372.1]
GT2 (10): ACSR9F_13000 (MdoH) [XZY48565.1]; ACSR9F_00485 [XZY50436.1]; ACSR9F_17465 [XZY49417.1]; ACSR9F_08020 (WcaE) [XZY51802.1]; ACSR9F_00935 (BcsA) [XZY50520.1]; ACSR9F_16035 [XZY49140.1]; ACSR9F_01195 [XZY50570.1]; ACSR9F_00525 [XZY50444.1]; ACSR9F_08000 (WcaA) [XZY51798.1]; ACSR9F_14130 [XZY48781.1]
GT2+GT25 (1): ACSR9F_17480 [XZY49420.1]
GT4 (3): ACSR9F_08075 (WcaL) [XZY51811.1]; ACSR9F_00455 [XZY50430.1]; ACSR9F_08045 (WcaI) [XZY51805.1]
GT5 (1): ACSR9F_01485 (GlgA) [XZY50621.1]
GT8 (3): ACSR9F_00465 [XZY50432.1]; ACSR9F_00475 [XZY50434.1]; ACSR9F_00470 [XZY50433.1]
GT9 (4): ACSR9F_00500 (RfaF) [XZY50439.1]; ACSR9F_00495 (RfaC) [XZY50438.1]; ACSR9F_00480 (RfaQ) [XZY50435.1]; ACSR9F_17470 (fragment) [XZY49418.1]
GT19 (1): ACSR9F_18015 (LpxB) [XZY49518.1]
GT20 (1): ACSR9F_09130 (OtsA) [XZY52007.1]
GT26 (1): ACSR9F_22120 (WecG) [XZY50273.1]
GT28 (1): ACSR9F_18465 (MurG) [XZY49604.1]
GT30 (1): ACSR9F_00450 (WaaA) [XZY50429.1]
GT35 (2): ACSR9F_01490 (GlgP) [XZY50622.1]; ACSR9F_01520 (MalP) [XZY50628.1]
GT41 (1): ACSR9F_08960 [XZY51977.1]
GT51 (5): ACSR9F_01615 (MrcA) [XZY50647.1]; ACSR9F_18175 (MrcB) [XZY49549.1]; ACSR9F_05975 (PbpC) [XZY51425.1]; ACSR9F_15240 (SdhB) [XZY48992.1]; ACSR9F_02500 (MtgA) [XZY50775.1]
GT52 (1): ACSR9F_00175 [XZY50378.1]
GT56 (1): ACSR9F_22130 [XZY50275.1]
GT111 (1): ACSR9F_08105 [XZY51817.1]
GT119 (2): ACSR9F_15610 (MrdB) [XZY49057.1]; ACSR9F_18470 (FtsW) [XZY49605.1]
GT120 (1): ACSR9F_22125 (WzyE) [XZY50274.1]
GT121 (1): ACSR9F_00490 [XZY50437.1]
GTnc (1): ACSR9F_08010 (WcaC) [XZY51800.1]
CE8 (1): ACSR9F_14940 [XZY48940.1]
CE9 (2): ACSR9F_02830 (NagA) [XZY50837.1]; ACSR9F_15450 (NagA) [XZY49033.1]
CE11 (1): ACSR9F_18435 (LpxC) [XZY49598.1]
CBM34+GH13 (1): ACSR9F_16970 (MalZ) [XZY49319.1]
CBM48+GH13 (2): ACSR9F_01475 (GlgX) [XZY50619.1]; ACSR9F_01470 (GlgB) [XZY50618.1]
CBM50 (4): ACSR9F_09340 (MepM) [XZY52048.1]; ACSR9F_05080 (LysM) [XZY51263.1]; ACSR9F_04080 (ActS) [XZY51076.1]; ACSR9F_04680 (NlpD) [XZY51189.1]
CBM73+GH19 (1): ACSR9F_14020 [XZY48760.1]